A KEGG organism pathway
Organism: Kyrpidia tusciae (Prokaryotes > Bacteria > Bacilli > Kyrpidia)
Genes are placed on KEGG's reference pathway by orthology. The organism may not use every step.

Reactions:
  L-Glutamate => L-Glutamyl 5-phosphate. ATP + L-Glutamate <=> ADP + L-Glutamyl 5-phosphate (R00239, EC 2.7.2.11). Catalysed by glutamate 5-kinase: Btus_0941.
  L-Glutamyl 5-phosphate => L-Glutamate 5-semialdehyde. L-Glutamate 5-semialdehyde + Orthophosphate + NADP+ <=> L-Glutamyl 5-phosphate + NADPH + H+ (R03313, EC 1.2.1.41). Catalysed by glutamate-5-semialdehyde dehydrogenase: Btus_0942.

Name of this pathway: Carbapenem biosynthesis - Kyrpidia tusciae
KEGG pathway bts00332
Class: Metabolism > Biosynthesis of other secondary metabolites
